# Photosynthesis > photophosphorylation > chlororespiration > NADH dehydrogenase-like (NDH) complex > membrane subcomplex M > component NdhC

Organism: Brassica rapa
Source: MapMan bin assignment (PLAZA 5.0)

Genes assigned to this bin (4):
BraSC25t45872Z, BraSC59t46597Z, BraSC25t45843Z, BraSC58t46415Z

Identifier: 1.1.8.1.1.3
Parent bin: Photosynthesis > photophosphorylation > chlororespiration > NADH dehydrogenase-like (NDH) complex > membrane subcomplex M
